Thiamine diphosphate biosynthesis in Canicola haemoglobinophilus

Class: Cofactor biosynthesis. Proteins placed by automatic annotation (unreviewed entries).

Sub-pathway: 4-methyl-5-(2-phosphoethyl)-thiazole from 5-(2-hydroxyethyl)-4-methylthiazole
Step 1 of 1: hydroxyethylthiazole kinase (EC 2.7.1.50). Genes: thiM (NCTC1659_00456, A0A1V4AZ75)
  5-(2-hydroxyethyl)-4-methylthiazole + ATP = 4-methyl-5-(2-phosphooxyethyl)-thiazole + ADP + H(+) [RHEA:24212]

Sub-pathway: thiamine phosphate from 4-amino-2-methyl-5-diphosphomethylpyrimidine and 4-methyl-5-(2-phosphoethyl)-thiazole
Step 1 of 1: thiamine phosphate synthase (EC 2.5.1.3). Genes: thiE (NCTC1659_00458, A0A1V4AZ79)
  2-[(2R,5Z)-2-carboxy-4-methylthiazol-5(2H)-ylidene]ethyl phosphate + 4-amino-2-methyl-5-(diphosphooxymethyl)pyrimidine + 2 H(+) = thiamine phosphate + CO2 + diphosphate [RHEA:47844]
  4-methyl-5-(2-phosphooxyethyl)-thiazole + 4-amino-2-methyl-5-(diphosphooxymethyl)pyrimidine + H(+) = thiamine phosphate + diphosphate [RHEA:22328]
  2-(2-carboxy-4-methylthiazol-5-yl)ethyl phosphate + 4-amino-2-methyl-5-(diphosphooxymethyl)pyrimidine + 2 H(+) = thiamine phosphate + CO2 + diphosphate [RHEA:47848]

Sub-pathway: thiamine diphosphate from thiamine phosphate
Step 1 of 1: thiamine-phosphate kinase (EC 2.7.4.16). Genes: thiL (NCTC1659_01807, A0A1V4B3Y5)
  thiamine phosphate + ATP = thiamine diphosphate + ADP [RHEA:15913]

Not placed at a step:
Member: tRNA uracil 4-sulfurtransferase (EC 2.8.1.4). Genes: thiI (NCTC1659_01949, A0A1V4AZN2)
  [ThiI sulfur-carrier protein]-S-sulfanyl-L-cysteine + a uridine in tRNA + 2 reduced [2Fe-2S]-[ferredoxin] + ATP + H(+) = [ThiI sulfur-carrier protein]-L-cysteine + a 4-thiouridine in tRNA + 2 oxidized [2Fe-2S]-[ferredoxin] + AMP + diphosphate [RHEA:24176]
  [ThiS sulfur-carrier protein]-C-terminal Gly-Gly-AMP + S-sulfanyl-L-cysteinyl-[cysteine desulfurase] + AH2 = [ThiS sulfur-carrier protein]-C-terminal-Gly-aminoethanethioate + L-cysteinyl-[cysteine desulfurase] + A + AMP + 2 H(+) [RHEA:43340]
Member: aminopyrimidine aminohydrolase (EC 3.5.99.2). Genes: tenA (NCTC1659_00454, A0A1V4AZ71)
  4-amino-5-aminomethyl-2-methylpyrimidine + H2O = 4-amino-5-hydroxymethyl-2-methylpyrimidine + NH4(+) [RHEA:31799]
  thiamine + H2O = 5-(2-hydroxyethyl)-4-methylthiazole + 4-amino-5-hydroxymethyl-2-methylpyrimidine + H(+) [RHEA:17509]
Other members. Genes: thiD (NCTC1659_00457, A0A1V4AZ80)
